Organism: Peribacillus loiseleuriae. Proteins placed by automatic annotation (unreviewed entries).

Sub-pathway: heme O from protoheme
Step 1 of 1: heme o synthase (EC 2.5.1.141). Genes: ctaB (AC625_07100, A0A0K9GRT2)
  heme b + (2E,6E)-farnesyl diphosphate + H2O = Fe(II)-heme o + diphosphate [RHEA:28070]

Pathway: heme O biosynthesis (porphyrin-containing compound metabolism) in Peribacillus loiseleuriae.
